Pentose phosphate pathway in Roseovarius halotolerans

Class: Carbohydrate degradation. Proteins placed by automatic annotation (unreviewed entries).

Sub-pathway: D-ribose 5-phosphate from D-ribulose 5-phosphate (non-oxidative stage)
Step 1 of 1: ribose-5-phosphate isomerase (EC 5.3.1.6). Genes: rpiA (ROH8110_01962, A0A1X6Z3P2)
  aldehydo-D-ribose 5-phosphate = D-ribulose 5-phosphate [RHEA:14657]

Sub-pathway: D-glyceraldehyde 3-phosphate and beta-D-fructose 6-phosphate from D-ribose 5-phosphate and D-xylulose 5-phosphate (non-oxidative stage)
Step 2 of 3: transaldolase (EC 2.2.1.2). Genes: tal_2 (ROH8110_03128, A0A1X6ZNT5)
  D-sedoheptulose 7-phosphate + D-glyceraldehyde 3-phosphate = D-erythrose 4-phosphate + beta-D-fructose 6-phosphate [RHEA:17053]

Sub-pathway: D-ribulose 5-phosphate from D-glucose 6-phosphate (oxidative stage)
Step 1 of 3: glucose-6-phosphate dehydrogenase (NADP(+)) (EC 1.1.1.49); glucose-6-phosphate dehydrogenase [NAD(P)(+)] (EC 1.1.1.363). Genes: zwf (ROH8110_02265, A0A1X6Z8R7)
  D-glucose 6-phosphate + NADP(+) = 6-phospho-D-glucono-1,5-lactone + NADPH + H(+) [RHEA:15841]
Step 2 of 3: 6-phosphogluconolactonase (EC 3.1.1.31). Genes: pgl (ROH8110_02264, A0A1X6Z7Y8)
  6-phospho-D-glucono-1,5-lactone + H2O = 6-phospho-D-gluconate + H(+) [RHEA:12556]
Step 3 of 3: phosphogluconate dehydrogenase (NADP(+)-dependent, decarboxylating) (EC 1.1.1.44). Genes: gnd (ROH8110_01493, A0A1X6YUV2)
  6-phospho-D-gluconate + NADP(+) = D-ribulose 5-phosphate + CO2 + NADPH [RHEA:10116]
